Thiamine biosynthesis in Limnospira indica PCC 8005

Genome GCF_000973065.1 (Cyanobacteriota); 6 of 11 orthologous groups present.

- ThiC, 4-amino-2-methyl-5-hydroxymethylpyrimidine (HMP) synthase ThiC (COG0422; EC 4.1.99.17): XZ46_RS26495 (WP_008056369.1, 461 aa)
  5-amino-1-(5-phospho-beta-D-ribosyl)imidazole + S-adenosyl-L-methionine = 4-amino-2-methyl-5-(phosphooxymethyl)pyrimidine + CO + 5'-deoxyadenosine + formate + L-methionine + 3 H(+)
- ThiS, Sulfur carrier protein ThiS (COG2104): XZ46_RS13355 (WP_008051014.1, 71 aa)
- ThiE, Thiamine monophosphate synthase (COG0352; EC 2.5.1.3): XZ46_RS15490 (WP_008048765.1, 365 aa)
  (1) 2-[(2R,5Z)-2-carboxy-4-methylthiazol-5(2H)-ylidene]ethyl phosphate + 4-amino-2-methyl-5-(diphosphooxymethyl)pyrimidine + 2 H(+) = thiamine phosphate + CO2 + diphosphate. (2) 2-(2-carboxy-4-methylthiazol-5-yl)ethyl phosphate + 4-amino-2-methyl-5-(diphosphooxymethyl)pyrimidine + 2 H(+) = thiamine phosphate + CO2 + diphosphate. (3) 4-methyl-5-(2-phosphooxyethyl)-thiazole + 4-amino-2-methyl-5-(diphosphooxymethyl)pyrimidine + H(+) = thiamine phosphate + diphosphate
- ThiG, Thiazole synthase ThiGH, ThiG subunit (COG2022; EC 2.8.1.10): XZ46_RS00645 (WP_006622151.1, 276 aa)
  [ThiS sulfur-carrier protein]-C-terminal-Gly-aminoethanethioate + 2-iminoacetate + 1-deoxy-D-xylulose 5-phosphate = [ThiS sulfur-carrier protein]-C-terminal Gly-Gly + 2-[(2R,5Z)-2-carboxy-4-methylthiazol-5(2H)-ylidene]ethyl phosphate + 2 H2O + H(+)
- ThiH, 2-iminoacetate synthase ThiH (COG1060; EC 4.1.99.19): XZ46_RS20290 (WP_006624003.1, 378 aa), XZ46_RS22870 (WP_008054754.1, 326 aa)
  L-tyrosine + S-adenosyl-L-methionine + NADPH = 2-iminoacetate + 4-methylphenol + 5'-deoxyadenosine + L-methionine + NADP(+)
- ThiL, Thiamine monophosphate kinase (COG0611; EC 2.7.4.16): XZ46_RS13040 (WP_008050957.1, 330 aa)
  thiamine phosphate + ATP = thiamine diphosphate + ADP
Not found in this genome: ThiD (COG0351), ThiI (COG0301), ThiM (COG2145), ThiN (COG1564), ThiR (COG1992)
